Glycerol degradation via glycerol kinase pathway in Amycolatopsis alkalitolerans

Class: Polyol metabolism. Proteins placed by automatic annotation (unreviewed entries).

Sub-pathway: sn-glycerol 3-phosphate from glycerol
Step 1 of 1: glycerol kinase (EC 2.7.1.30). Genes: glpK (FG385_30485, A0A5C4LRL9)
  glycerol + ATP = sn-glycerol 3-phosphate + ADP + H(+) [RHEA:21644]
